N-acetylneuraminate degradation in Phalacrocorax carbo

Class: Amino-sugar metabolism. Proteins placed by automatic annotation (unreviewed entries).

Sub-pathway: D-fructose 6-phosphate from N-acetylneuraminate
Step 4 of 5: N-acetylglucosamine-6-phosphate deacetylase (EC 3.5.1.25). Genes: N336_05661 (A0A093TE35)
  N-acetyl-D-glucosamine 6-phosphate + H2O = D-glucosamine 6-phosphate + acetate [RHEA:22936]
